A KEGG organism pathway
Organism: Crossiella sp. CA-258035 (Prokaryotes > Bacteria > Actinomycetota > Crossiella)
Genes are placed on KEGG's reference pathway by orthology. The organism may not use every step.

Reaction sequence 1:
(1) Pyruvate + Thiamin diphosphate => 2-(alpha-Hydroxyethyl)thiamine diphosphate. Pyruvate + Thiamin diphosphate <=> 2-(alpha-Hydroxyethyl)thiamine diphosphate + CO2 (R00014, EC 1.2.4.1). Catalysed by pyruvate dehydrogenase E1 component: aceE (N8J89_08670).
(2) 2-(alpha-Hydroxyethyl)thiamine diphosphate + Enzyme N6-(lipoyl)lysine <=> [Dihydrolipoyllysine-residue acetyltransferase] S-acetyldihydrolipoyllysine + Thiamin diphosphate (R03270, EC 1.2.4.1). Catalysed by pyruvate dehydrogenase E1 component: aceE.
(3) [Dihydrolipoyllysine-residue acetyltransferase] S-acetyldihydrolipoyllysine <=> Acetyl-CoA + Enzyme N6-(dihydrolipoyl)lysine. Acetyl-CoA + Enzyme N6-(dihydrolipoyl)lysine <=> CoA + [Dihydrolipoyllysine-residue acetyltransferase] S-acetyldihydrolipoyllysine (R02569, EC 2.3.1.12). Catalysed by pyruvate dehydrogenase E2 component (dihydrolipoyllysine-residue acetyltransferase): sucB (N8J89_09145).
- Alternative to steps 1-3: Pyruvate => Acetyl-CoA. Pyruvate + CoA + NAD+ <=> Acetyl-CoA + CO2 + NADH + H+ (R00209, EC 1.2.1.104). Catalysed by pyruvate dehydrogenase E1 component: aceE; dihydrolipoyl dehydrogenase: lpdA (N8J89_09150), lpdA (N8J89_23020); pyruvate dehydrogenase E2 component (dihydrolipoyllysine-residue acetyltransferase): sucB. Alternatively: 2 Reduced ferredoxin + Acetyl-CoA + CO2 + 2 H+ <=> 2 Oxidized ferredoxin + Pyruvate + CoA (R01196, EC 1.2.7.11). Catalysed by 2-oxoglutarate/2-oxoacid ferredoxin oxidoreductase subunit alpha: N8J89_38780; 2-oxoglutarate/2-oxoacid ferredoxin oxidoreductase subunit beta: N8J89_38785.
(4) Enzyme N6-(dihydrolipoyl)lysine <=> Enzyme N6-(lipoyl)lysine. Enzyme N6-(dihydrolipoyl)lysine + NAD+ <=> Enzyme N6-(lipoyl)lysine + NADH + H+ (R07618, EC 1.8.1.4). Catalysed by dihydrolipoyl dehydrogenase: lpdA.

Further reactions:
- Acetyl phosphate <=> Acetate. ATP + Acetate <=> ADP + Acetyl phosphate (R00315, EC 2.7.2.1). Catalysed by acetate kinase: N8J89_22730.
- Oxaloacetate <=> (S)-Malate. (S)-Malate + NAD+ <=> Oxaloacetate + NADH + H+ (R00342, EC 1.1.1.37). Catalysed by malate dehydrogenase: mdh (N8J89_37695).
- Phosphoenolpyruvate => Pyruvate. ATP + Pyruvate <=> ADP + Phosphoenolpyruvate (R00200, EC 2.7.1.40). Catalysed by pyruvate kinase: pyk (N8J89_32320).
- Acetyl phosphate => Acetate. Acetyl phosphate + H2O <=> Acetate + Orthophosphate (R00317, EC 3.6.1.7). Catalysed by acylphosphatase: N8J89_33945.
- Acetate <=> Acetyl-CoA. ATP + Acetate + CoA <=> ADP + Acetyl-CoA + Orthophosphate (R00229, EC 6.2.1.13). Catalysed by acetate---CoA ligase (ADP-forming): N8J89_13420.
- Acetate <=> Acetyl adenylate. ATP + Acetate <=> Diphosphate + Acetyl adenylate (R00316, EC 6.2.1.1). Catalysed by acetyl-CoA synthetase: acs (N8J89_01440).
- Acetyl adenylate <=> Acetyl-CoA. Acetyl adenylate + CoA <=> AMP + Acetyl-CoA (R00236, EC 6.2.1.1). Catalysed by acetyl-CoA synthetase: acs.
- Acetyl-CoA => Acetoacetyl-CoA. 2 Acetyl-CoA <=> CoA + Acetoacetyl-CoA (R00238, EC 2.3.1.9). Catalysed by acetyl-CoA C-acetyltransferase: N8J89_13185, N8J89_34945, N8J89_36565, N8J89_37285, N8J89_40735.
- Acetyl-CoA => (S)-Malate. (S)-Malate + CoA <=> Acetyl-CoA + H2O + Glyoxylate (R00472, EC 2.3.3.9). Catalysed by malate synthase: aceB (N8J89_38120).
- (S)-Malate <=> Pyruvate. (S)-Malate + NAD+ <=> Pyruvate + CO2 + NADH + H+ (R00214, EC 1.1.1.38). Catalysed by malate dehydrogenase (oxaloacetate-decarboxylating): N8J89_02585, N8J89_05090.
- Pyruvate => Oxaloacetate. ATP + Pyruvate + HCO3- <=> ADP + Orthophosphate + Oxaloacetate (R00344, EC 6.4.1.1). Catalysed by pyruvate carboxylase: N8J89_34140.
- Pyruvate => Acetate. Pyruvate + Ubiquinone + H2O <=> Acetate + Ubiquinol + CO2 (R03145, EC 1.2.5.1). Catalysed by pyruvate dehydrogenase (quinone): N8J89_15485, N8J89_22805.
- Acetyl-CoA => Malonyl-CoA. ATP + Acetyl-CoA + HCO3- <=> ADP + Orthophosphate + Malonyl-CoA (R00742, EC 6.4.1.2). Catalysed by acetyl-CoA/propionyl-CoA/long-chain acyl-CoA carboxylase, biotin carboxylase, biotin carboxyl carrier protein: N8J89_04410.
- Acetyl-CoA => alpha-Isopropylmalate. alpha-Isopropylmalate + CoA <=> Acetyl-CoA + 3-Methyl-2-oxobutanoic acid + H2O (R01213, EC 2.3.3.13). Catalysed by 2-isopropylmalate synthase: leuA (N8J89_01205), cimA (N8J89_34335).
- Phosphoenolpyruvate => Pyruvate. Nucleoside triphosphate + Pyruvate <=> NDP + Phosphoenolpyruvate (R02320, EC 2.7.1.40). Catalysed by pyruvate kinase: pyk.
- Oxaloacetate <=> Phosphoenolpyruvate. GTP + Oxaloacetate <=> GDP + Phosphoenolpyruvate + CO2 (R00431, EC 4.1.1.32). Catalysed by phosphoenolpyruvate carboxykinase (GTP): N8J89_41135.
- Oxaloacetate <=> Phosphoenolpyruvate. ITP + Oxaloacetate <=> IDP + Phosphoenolpyruvate + CO2 (R00726, EC 4.1.1.32). Catalysed by phosphoenolpyruvate carboxykinase (GTP): N8J89_41135.
- (S)-Malate <=> Fumarate. (S)-Malate <=> Fumarate + H2O (R01082, EC 4.2.1.2). Catalysed by fumarate hydratase, class I: N8J89_10515; fumarate hydratase, class II: N8J89_37060.
- (S)-Lactate => Acetate. (S)-Lactate + Oxygen <=> Acetate + CO2 + H2O (R00319, EC 1.13.12.4). Catalysed by lactate 2-monooxygenase: N8J89_26770.
- Acetaldehyde <=> Acetyl-CoA. Acetaldehyde + CoA + NAD+ <=> Acetyl-CoA + NADH + H+ (R00228, EC 1.2.1.10). Catalysed by acetaldehyde dehydrogenase: N8J89_29385.
- Acetaldehyde <=> Acetate. Acetaldehyde + NAD+ + H2O <=> Acetate + NADH + H+ (R00710, EC 1.2.1.3). Catalysed by aldehyde dehydrogenase (NAD+): N8J89_04220, N8J89_13260.
- Acetaldehyde <=> Acetate. Acetaldehyde + NADP+ + H2O <=> Acetate + NADPH + H+ (R00711, EC 1.2.1.-). Catalysed by aldehyde dehydrogenase: N8J89_11145.
- Ethanol <=> Acetaldehyde. Ethanol + NAD+ <=> Acetaldehyde + NADH + H+ (R00754, EC 1.1.1.1). Catalysed by S-(hydroxymethyl)glutathione dehydrogenase / alcohol dehydrogenase: N8J89_13250; alcohol dehydrogenase, propanol-preferring: N8J89_03585, N8J89_41260.
- (R)-S-Lactoylglutathione => (R)-Lactate. (R)-S-Lactoylglutathione + H2O <=> Glutathione + (R)-Lactate (R01736, EC 3.1.2.6). Catalysed by hydroxyacylglutathione hydrolase: N8J89_28935.

Compounds on the reference map, across all species:
Pyruvate; Acetyl-CoA; Acetate; Oxaloacetate; Succinate; Formate; Thiamin diphosphate; Phosphoenolpyruvate; Malonyl-CoA; Acetaldehyde; Fumarate; (S)-Malate; (S)-Lactate; Acetyl phosphate; (R)-Lactate; Acetoacetyl-CoA; (S)-Lactaldehyde; Ethanol; Methylglyoxal; (R)-Lactaldehyde; (R)-2-Hydroxybutane-1,2,4-tricarboxylate; (R)-2-Ethylmalate; alpha-Isopropylmalate; Acetylenedicarboxylate; (R)-S-Lactoylglutathione; 2-Hydroxyethylenedicarboxylate; 2-(alpha-Hydroxyethyl)thiamine diphosphate; Acetyl adenylate; 2-Propylmalate; Enzyme N6-(lipoyl)lysine; Enzyme N6-(dihydrolipoyl)lysine; [Dihydrolipoyllysine-residue acetyltransferase] S-acetyldihydrolipoyllysine

The pathway described above: Pyruvate metabolism - Crossiella sp. CA-258035
KEGG pathway cros00620
Class: Metabolism > Carbohydrate metabolism

Modules complete in this genome:
- Pyruvate oxidation, pyruvate => acetyl-CoA (M00307)

Related pathways:
- Glycolysis / Gluconeogenesis; Citrate cycle (TCA cycle); Fatty acid biosynthesis; Alanine, aspartate and glutamate metabolism; Glycine, serine and threonine metabolism; Valine, leucine and isoleucine biosynthesis; Lysine biosynthesis; Glyoxylate and dicarboxylate metabolism; Propanoate metabolism; Butanoate metabolism; Nicotinate and nicotinamide metabolism; Biosynthesis of type II polyketide backbone; Biosynthesis of enediyne antibiotics
